# Chromatin organisation > post-translational histone modification > histone lysine methylation > class-I histone methyltransferase activities > PRC2 histone methylation complex > associated protein factors > histone H3 methylation reader (PWO)

Organism: Brassica napus
Source: MapMan bin assignment (PLAZA 5.0)

Genes assigned to this bin (11):
A05p19380 A05p44050 BNapus_Darmor_BZH_scaffold_162p00040 BNapus_Darmor_BZH_scaffold_78p00030 A05p27320 C05p42230 A06p26280 C05p63670 C06p07040 C06p13300 A06p02240

Identifier: 12.3.3.2.1.2.6
Parent bin: Chromatin organisation > post-translational histone modification > histone lysine methylation > class-I histone methyltransferase activities > PRC2 histone methylation complex > associated protein factors
